Organism: Homo sapiens
Evidence: text mining, prediction, high-throughput screens or automatic expansion of pathway diagrams; not curated as such by hand

Text-mined or predicted regulation:
- Transcription factors without a cited paper, each regulates transcription of [this gene product]: E2F4, ETS1, FOS, TFAP2C [PAZAR, DoRothEA confidence D]; PBX3 [ENCODE-proximal]

Intercellular roles and location: intracellular

Target: RPUSD3
Identifier: Q6P087
Protein name: Mitochondrial mRNA pseudouridine synthase RPUSD3